One subsystem of AGORA2 Dechlorosoma suillum PS, a genome-scale metabolic model of Dechlorosoma suillum PS, version 2.01: 17 reactions and 19 genes.

1. aldehyde dehydrogenase (aminoacetaldehyde, nad[c]), EC 1.2.1.3
   Aminoacetaldehyde + H2O + NAD+ <=> Glycine + 2 H+ + NADH  (cytosol)
   Genes: DSUI_RS07140 or DSUI_RS00525

2. acetaldehyde dehydrogenase (acetylating), EC 1.2.1.10
   Acetaldehyde + CoA + NAD+ <=> Acetyl-CoA + H+ + NADH  (cytosol)

3. Acetyl-CoA:carbon-dioxide ligase (ADP-forming), EC 6.4.1.2
   Acetyl-CoA + Carboxybiotin-carboxyl-carrier protein => Holocarboxylase (biotin covalent bound to Lys residue of apoC) + Malonyl-CoA  (cytosol)
   Genes: DSUI_RS15635 and DSUI_RS15510

4. phosphotransacetylase, EC 2.3.1.8
   Acetyl-CoA + phosphate <=> Acetyl phosphate + CoA  (cytosol)
   Genes: DSUI_RS14835

5. acetate kinase, EC 2.7.2.1
   Acetate + ATP <=> Acetyl phosphate + ADP  (cytosol)
   Genes: DSUI_RS14840

6. acylphosphatase (2), EC 3.6.1.7
   Acetyl phosphate + H2O => Acetate + H+ + phosphate  (cytosol)
   Genes: DSUI_RS06065

7. 2-Oxogluterate synthase, EC 1.2.4.2, 1.8.1.4, 2.3.1.61
   CO2 + NADH + Succinyl-CoA => 2-Oxoglutarate + CoA + NAD+  (cytosol)
   Genes: DSUI_RS10800 or DSUI_RS10810 or DSUI_RS10805

8. alcohol dehydrogenase (glycerol), EC 1.1.1.1
   D-Glyceraldehyde + H+ + NADH <=> Glycerol + NAD+  (cytosol)
   Genes: DSUI_RS10850

9. alcohol dehydrogenase (butanol), EC 1.1.1.-
   butanol + NAD+ <=> Butanal + H+ + NADH  (cytosol)
   Genes: DSUI_RS10295 and unknown gene

10. L-Lactate dehydrogenase, irreversible
   2 Ferricytochrome c + L-lactate => 2 Ferrocytochrome C + 2 H+ + Pyruvate  (cytosol)
   Genes: DSUI_RS08140

11. D-Lactate Dehydrogenase, EC 1.1.1.28
   D-lactate + NAD+ <=> H+ + NADH + Pyruvate  (cytosol)

12. L-Lactate dehydrogenase (ubiquinone), EC 1.1.2.3
   L-lactate + Ubiquinone-8 => Pyruvate + Ubiquinol-8  (cytosol)
   Genes: DSUI_RS08140

13. L-Lactate dehydrogenase (menaquinone), EC 1.1.2.3
   L-lactate + Menaquinone 8 => Menaquinol 8 + Pyruvate  (cytosol)
   Genes: DSUI_RS08140

14. Malic Enzyme (NADP), EC 1.1.1.40
   L-malate + NADP+ => CO2 + NADPH + Pyruvate  (cytosol)
   Genes: DSUI_RS00645 or DSUI_RS02625

15. phosphoenolpyruvate carboxylase, reversible, EC 4.1.1.31
   H+ + Oxaloacetate + phosphate <=> CO2 + H2O + Phosphoenolpyruvate  (cytosol)
   Genes: DSUI_RS07815

16. Hydroxyacylglutathione Hydrolase, EC 3.1.2.6
   H2O + (R)-S-lactoylglutathionate(1-) => Reduced glutathione + H+ + D-lactate  (cytosol)
   Genes: DSUI_RS12105

17. Lactoylglutathione Lyase, EC 4.4.1.5
   Reduced glutathione + methylglyoxal => (R)-S-lactoylglutathionate(1-)  (cytosol)
   Genes: DSUI_RS11040 or DSUI_RS05830

Genes: DSUI_RS07140, DSUI_RS00525, DSUI_RS15635, DSUI_RS15510, DSUI_RS14840, DSUI_RS06065, DSUI_RS10800, DSUI_RS10810, DSUI_RS10805, DSUI_RS10850, DSUI_RS10295, DSUI_RS12105, DSUI_RS11040, DSUI_RS05830, DSUI_RS08140, DSUI_RS00645, DSUI_RS02625, DSUI_RS07815, DSUI_RS14835

Subsystem: Pyruvate metabolism